MapMan bin: Solute transport > carrier-mediated transport > DMT superfamily > NST-TPT group > phosphometabolite transporter (KVAG)
Species: Solanum lycopersicum
Database: MapMan bin assignment (MapMan store resource 539)
Identifier: 24.2.1.1.2
Parent bin: Solute transport > carrier-mediated transport > DMT superfamily > NST-TPT group

Genes assigned to this bin (2):
- LOC101260241 (UDP-galactose transporter 1)
- LOC101245314 (GDP-mannose transporter GONST5)
